Gut microbiome atlas model msp_0971: Lipoic acid metabolism
Organism: Bacteroides sartorii (metagenomic species pangenome msp_0971)
4 reactions.
The model file names no subsystems; reactions are grouped by the subsystem or pathway that their identifiers have in BiGG, VMH, KEGG or MetaCyc, so a group may be only a fragment of its pathway.

1. octanoyl-[acp]:protein N6-octanoyltransferase, EC 2.3.1.181
   Octanoyl-ACP + Apoprotein => H+ + ACP + Protein N6-(octanoyl)lysine  (cytosol)

2. protein N6-(octanoyl)lysine:sulfur sulfurtransferase, EC 2.8.1.8
   2 S-Adenosyl-L-methionine + 2 S + Protein N6-(octanoyl)lysine => 2 L-Methionine + 2 5'-Deoxyadenosine + Protein N6-(lipoyl)lysine  (cytosol)

3. ATP:lipoate adenylyltransferase, EC 2.7.7.63
   ATP + H+ + Lipoate <=> PPi + Lipoyl-AMP  (cytosol)

4. rxn07585, EC 2.7.7.63
   Lipoyl-AMP + Apoprotein => AMP + H+ + Protein N6-(lipoyl)lysine  (cytosol)